L-cysteine biosynthesis in Mesorhizobium metallidurans STM 2683

Class: Amino-acid biosynthesis. Proteins placed by automatic annotation (unreviewed entries).

Sub-pathway: L-cysteine from L-serine
Step 1 of 2: serine O-acetyltransferase (EC 2.3.1.30). Genes: cysE (MESS2_350015, M5ERC7)
  L-serine + acetyl-CoA = O-acetyl-L-serine + CoA [RHEA:24560]
